Organism: Glaciimonas soli. Proteins placed by automatic annotation (unreviewed entries).

Member: 3-hydroxyisobutyrate dehydrogenase (EC 1.1.1.31). Genes: mmsB (GEV47_02260, A0A843YKN5)
  3-hydroxy-2-methylpropanoate + NAD(+) = 2-methyl-3-oxopropanoate + NADH + H(+) [RHEA:17681]

Pathway: L-valine degradation (amino-acid degradation) in Glaciimonas soli.
